A KEGG organism pathway
Organism: Aptenodytes forsteri (emperor penguin) (Eukaryotes > Animals > Birds > other Neoaves)
Projected from a reference pathway through KEGG orthologs, so not all of it need apply to this organism.

[Genes]
MRPL53 (103893314): 39S ribosomal protein L53, mitochondrial [K17434]
MRPS28 (103893319): 28S ribosomal protein S28, mitochondrial [K17407]
KGD4 (103893416): 28S ribosomal protein S36, mitochondrial [K17414]
RPL7 (103893513): 60S ribosomal protein L7 [K02937]
RSL24D1 (103893528): probable ribosome biogenesis protein RLP24 [K02896]
RPS10 (103893642): 40S ribosomal protein S10 [K02947]
RPL10A (103893724): 60S ribosomal protein L10a [K02865]
RPL13 (103893830): 60S ribosomal protein L13 [K02873]
MRPS22 (103894036): 28S ribosomal protein S22, mitochondrial [K17401]
RPS25 (103894060): 40S ribosomal protein S25 [K02975]
MRPL2 (103894187): 39S ribosomal protein L2, mitochondrial [K02886]
RPL34 (103894234): 60S ribosomal protein L34 [K02915]
103894440: 60S ribosomal protein L17 [K02880]
MRPL19 (103894477): 39S ribosomal protein L19, mitochondrial [K02884]
RPS21 (103894537): 40S ribosomal protein S21 [K02971]
RPS27L (103894591): 40S ribosomal protein S27-like [K02978]
RPL22 (103894690): 60S ribosomal protein L22 [K02891]
MRPS16 (103894747): 28S ribosomal protein S16, mitochondrial [K02959]
MRPL20 (103894779): 39S ribosomal protein L20, mitochondrial [K02887]
RPS6 (103894830): 40S ribosomal protein S6 [K02991]
MRPL40 (103894886): 39S ribosomal protein L40, mitochondrial [K17421]
DAP3 (103894971): 28S ribosomal protein S29, mitochondrial [K17408]
RPL37 (103895029): 60S ribosomal protein L37 [K02922]
MRPS5 (103895268): 28S ribosomal protein S5, mitochondrial [K02988]
RPL19 (103895299): 60S ribosomal protein L19 [K02885]
MRPL45 (103895303): 39S ribosomal protein L45, mitochondrial isoform X1 [K17426]
MRPL32 (103895305): 39S ribosomal protein L32, mitochondrial [K02911]
RPL23 (103895310): 60S ribosomal protein L23 [K02894]
RPL37A (103895387): 60S ribosomal protein L37a [K02921]
RPS24 (103895737): 40S ribosomal protein S24 isoform X1 [K02974]
RPL30 (103895807): 60S ribosomal protein L30 [K02908]
RPS7 (103895870): 40S ribosomal protein S7 [K02993]
103895919: 60S ribosomal protein L5 [K02932]
MRPS14 (103896087): 28S ribosomal protein S14, mitochondrial [K02954]
RPLP2 (103896215): 60S acidic ribosomal protein P2 [K02943]
MRPS9 (103896283): 28S ribosomal protein S9, mitochondrial [K02996]
RPL31 (103896291): 60S ribosomal protein L31 [K02910]
RPL11 (103896389): 60S ribosomal protein L11 [K02868]
RPS17 (103896465): 40S ribosomal protein S17 [K02962]
MRPS11 (103896677): 28S ribosomal protein S11, mitochondrial [K02948]
MRPL46 (103896678): 39S ribosomal protein L46, mitochondrial [K17427]
MRPL54 (103897085): 39S ribosomal protein L54, mitochondrial [K17435]
MRPL13 (103897266): 39S ribosomal protein L13, mitochondrial isoform X1 [K02871]
MRPL43 (103897892): 39S ribosomal protein L43, mitochondrial [K17424]
MRPS23 (103898148): 28S ribosomal protein S23, mitochondrial [K17402]
RACK1 (103898523): receptor of activated protein C kinase 1 [K14753]
MRPL38 (103899011): 39S ribosomal protein L38, mitochondrial [K17419]
MRPS10 (103899183): 28S ribosomal protein S10, mitochondrial [K02946]
MRPL27 (103899232): 39S ribosomal protein L27, mitochondrial isoform X2 [K02899]
MRPS7 (103899252): 28S ribosomal protein S7, mitochondrial [K02992]
MRPL34 (103899385): 39S ribosomal protein L34, mitochondrial [K02914]
RPS15 (103899403): 40S ribosomal protein S15 [K02958]
MRPS27 (103899452): 28S ribosomal protein S27, mitochondrial [K17406]
RPL9 (103899640): 60S ribosomal protein L9 [K02940]
MRPS18C (103899724): 28S ribosomal protein S18c, mitochondrial isoform X1 [K02963]
RPL4 (103899918): 60S ribosomal protein L4 [K02930]
MRPL3 (103899963): 39S ribosomal protein L3, mitochondrial [K02906]
RPL22L1 (103899996): 60S ribosomal protein L22-like 1 [K02891]
MRPS2 (103900041): 28S ribosomal protein S2, mitochondrial [K02967]
RPL35 (103900049): 60S ribosomal protein L35 [K02918]
RPL18A (103900419): 60S ribosomal protein L18a [K02882]
MRPS30 (103900672): 28S ribosomal protein S30, mitochondrial [K17409]
RPS12 (103900748): 40S ribosomal protein S12 [K02951]
RPS15A (103900854): 40S ribosomal protein S15a [K02957]
RPL35A (103901474): 60S ribosomal protein L35a [K02917]
MRPL39 (103902056): 39S ribosomal protein L39, mitochondrial [K17420]
MRPS6 (103902074): 28S ribosomal protein S6, mitochondrial [K02990]
RPL8 (103902109): 60S ribosomal protein L8 [K02938]
RPS3A (103902315): 40S ribosomal protein S3a [K02984]
RPL27 (103902412): 60S ribosomal protein L27 [K02901]
RPL14 (103902511): 60S ribosomal protein L14 [K02875]
MRPL41 (103902547): 39S ribosomal protein L41, mitochondrial [K17422]
RPL12 (103902563): 60S ribosomal protein L12 [K02870]
MRPL33 (103902652): 39S ribosomal protein L33, mitochondrial [K02913]
MRPL14 (103902675): 39S ribosomal protein L14, mitochondrial [K02874]
MRPS18A (103902676): LOW QUALITY PROTEIN: 28S ribosomal protein S18a, mitochondrial [K02963]
RPL32 (103902681): 60S ribosomal protein L32 [K02912]
RPL6 (103902766): 60S ribosomal protein L6 [K02934]
MRPS25 (103902774): 28S ribosomal protein S25, mitochondrial [K17404]
103902823: ubiquitin [K02927]
RPL36 (103903123): 60S ribosomal protein L36 [K02920]
MRPL42 (103903209): 39S ribosomal protein L42, mitochondrial [K17423]
103903407: 40S ribosomal protein S4 [K02987]
RPS16 (103903675): 40S ribosomal protein S16 [K02960]
RPLP1 (103903805): 60S acidic ribosomal protein P1 [K02942]
MRPL17 (103903923): 39S ribosomal protein L17, mitochondrial [K02879]
RPL26L1 (103904312): 60S ribosomal protein L26-like 1 [K02898]
MRPL22 (103904355): 39S ribosomal protein L22, mitochondrial [K02890]
RPS14 (103904381): 40S ribosomal protein S14 [K02955]
MRPL48 (103904648): 39S ribosomal protein L48, mitochondrial [K17429]
RPS3 (103904651): 40S ribosomal protein S3 [K02985]
103904799: 60S ribosomal protein L36a [K02929]
RPL3L (103904931): 60S ribosomal protein L3-like [K02925]
RPS2 (103905035): 40S ribosomal protein S2 [K02981]
MRPL44 (103905137): 39S ribosomal protein L44, mitochondrial [K17425; EC 3.1.26.-]
RPL7A (103905393): 60S ribosomal protein L7a [K02936]
MRPS17 (103905617): 28S ribosomal protein S17, mitochondrial [K02961]
RPS8 (103905700): 40S ribosomal protein S8 [K02995]
MRPL37 (103905742): 39S ribosomal protein L37, mitochondrial [K17418]
RPLP0 (103905769): 60S acidic ribosomal protein P0 [K02941]
MRPL10 (103905961): 39S ribosomal protein L10, mitochondrial [K02864]
MRPL47 (103906188): 39S ribosomal protein L47, mitochondrial [K17428]
MRPL21 (103906287): 39S ribosomal protein L21, mitochondrial [K02888]
MRPS33 (103906441): 28S ribosomal protein S33, mitochondrial [K17411]
RPS27A (103906553): ubiquitin-40S ribosomal protein S27a [K02977]
MRPS35 (103906562): 28S ribosomal protein S35, mitochondrial isoform X1 [K17413]
RPL15 (103906653): 60S ribosomal protein L15 [K02877]
MRPL23 (103906713): 39S ribosomal protein L23, mitochondrial [K02892]
MRPL1 (103906779): 39S ribosomal protein L1, mitochondrial [K02863]
RPS13 (103906834): 40S ribosomal protein S13 [K02953]
RPL27A (103906842): 60S ribosomal protein L27a [K02900]
RPS20 (103907202): 40S ribosomal protein S20 [K02969]
MRPL15 (103907209): 39S ribosomal protein L15, mitochondrial [K02876]
MRPL35 (103907261): 39S ribosomal protein L35, mitochondrial [K02916]
RPL24 (103907606): 60S ribosomal protein L24 [K02896]
MRPL18 (103907811): 39S ribosomal protein L18, mitochondrial [K02881]
RPL3 (103907873): 60S ribosomal protein L3 [K02925]
RPSA (103907916): 40S ribosomal protein SA [K02998]
MRPS31 (103907920): 28S ribosomal protein S31, mitochondrial [K17410]
RPL21 (103907965): 60S ribosomal protein L21 [K02889]
RPL5 (103908165): 60S ribosomal protein L5 [K02932]
MRPL50 (103908561): 39S ribosomal protein L50, mitochondrial [K17431]
109279261: 40S ribosomal protein S27-like [K02978]
MRPS15 (109279638): 28S ribosomal protein S15, mitochondrial [K02956]
RPS26 (109279797): LOW QUALITY PROTEIN: 40S ribosomal protein S26 [K02976]

The pathway described above: Ribosome - Aptenodytes forsteri (emperor penguin)
KEGG pathway afor03010
Class: Genetic Information Processing > Translation
